Organism: Fragaria vesca
Source: PlantRegMap
Method: promoter scan with the factor's binding motif, no further support

Genes with the motif in their promoter (153):
gene02234-v1.0-hybrid, gene12793-v1.0-hybrid, gene25478-v1.0-hybrid, gene03500-v1.0-hybrid, gene08124-v1.0-hybrid, gene31027-v1.0-hybrid, gene02348-v1.0-hybrid, gene01438-v1.0-hybrid, gene24780-v1.0-hybrid, gene03239-v1.0-hybrid, gene21101-v1.0-hybrid, gene05767-v1.0-hybrid, gene23572-v1.0-hybrid, gene06831-v1.0-hybrid, gene33891-v1.0-hybrid, gene01894-v1.0-hybrid, gene06842-v1.0-hybrid, gene00519-v1.0-hybrid, gene23471-v1.0-hybrid, gene16773-v1.0-hybrid, gene11387-v1.0-hybrid, gene29415-v1.0-hybrid, gene02088-v1.0-hybrid, gene28658-v1.0-hybrid, gene04413-v1.0-hybrid,
gene11556-v1.0-hybrid, gene13962-v1.0-hybrid, gene07489-v1.0-hybrid, gene30938-v1.0-hybrid, gene19981-v1.0-hybrid, gene08498-v1.0-hybrid, gene18891-v1.0-hybrid, gene10276-v1.0-hybrid, gene21611-v1.0-hybrid, gene35180-v1.0-hybrid, gene09802-v1.0-hybrid, gene29232-v1.0-hybrid, gene34118-v1.0-hybrid, gene04875-v1.0-hybrid, gene09349-v1.0-hybrid, gene30936-v1.0-hybrid, gene02305-v1.0-hybrid, gene04460-v1.0-hybrid, gene26079-v1.0-hybrid, gene12056-v1.0-hybrid, gene13515-v1.0-hybrid, gene12055-v1.0-hybrid, gene00260-v1.0-hybrid, gene20208-v1.0-hybrid, gene11971-v1.0-hybrid,
gene20427-v1.0-hybrid, gene25050-v1.0-hybrid, gene31268-v1.0-hybrid, gene15150-v1.0-hybrid, gene32036-v1.0-hybrid, gene16780-v1.0-hybrid, gene00645-v1.0-hybrid, gene16667-v1.0-hybrid, gene22079-v1.0-hybrid, gene32021-v1.0-hybrid, gene08037-v1.0-hybrid, gene08557-v1.0-hybrid, gene21014-v1.0-hybrid, gene06877-v1.0-hybrid, gene10296-v1.0-hybrid, gene16774-v1.0-hybrid, gene08574-v1.0-hybrid, gene19504-v1.0-hybrid, gene08919-v1.0-hybrid, gene01198-v1.0-hybrid, gene22995-v1.0-hybrid, gene29699-v1.0-hybrid, gene16874-v1.0-hybrid, gene34051-v1.0-hybrid, gene12607-v1.0-hybrid,
gene33411-v1.0-hybrid, gene29082-v1.0-hybrid, gene24040-v1.0-hybrid, gene13522-v1.0-hybrid, gene22557-v1.0-hybrid, gene26537-v1.0-hybrid, gene01729-v1.0-hybrid, gene07611-v1.0-hybrid, gene12477-v1.0-hybrid, gene34116-v1.0-hybrid, gene06806-v1.0-hybrid, gene07792-v1.0-hybrid, gene29713-v1.0-hybrid, gene01890-v1.0-hybrid, gene21013-v1.0-hybrid, gene23340-v1.0-hybrid, gene11093-v1.0-hybrid, gene26092-v1.0-hybrid, gene29767-v1.0-hybrid, gene29691-v1.0-hybrid, gene24434-v1.0-hybrid, gene17789-v1.0-hybrid, gene24025-v1.0-hybrid, gene30749-v1.0-hybrid, gene30934-v1.0-hybrid,
gene09730-v1.0-hybrid, gene26144-v1.0-hybrid, gene18919-v1.0-hybrid, gene21012-v1.0-hybrid, gene27836-v1.0-hybrid, gene03943-v1.0-hybrid, gene05638-v1.0-hybrid, gene29742-v1.0-hybrid, gene11895-v1.0-hybrid, gene16581-v1.0-hybrid, gene27293-v1.0-hybrid, gene07057-v1.0-hybrid, gene26598-v1.0-hybrid, gene08185-v1.0-hybrid, gene06896-v1.0-hybrid, gene35104-v1.0-hybrid, gene11730-v1.0-hybrid, gene07793-v1.0-hybrid, gene06510-v1.0-hybrid, gene32319-v1.0-hybrid, gene01842-v1.0-hybrid, gene25585-v1.0-hybrid, gene01626-v1.0-hybrid, gene30933-v1.0-hybrid, gene12452-v1.0-hybrid,
gene21494-v1.0-hybrid, gene32316-v1.0-hybrid, gene10086-v1.0-hybrid, gene11505-v1.0-hybrid, gene22553-v1.0-hybrid, gene28373-v1.0-hybrid, gene24440-v1.0-hybrid, gene07953-v1.0-hybrid, gene31269-v1.0-hybrid, gene34020-v1.0-hybrid, gene11092-v1.0-hybrid, gene27092-v1.0-hybrid, gene06841-v1.0-hybrid, gene03499-v1.0-hybrid, gene02684-v1.0-hybrid, gene02469-v1.0-hybrid, gene10297-v1.0-hybrid, gene16305-v1.0-hybrid, gene23139-v1.0-hybrid, gene09900-v1.0-hybrid, gene15491-v1.0-hybrid, gene00876-v1.0-hybrid, gene12608-v1.0-hybrid, gene01475-v1.0-hybrid, gene15769-v1.0-hybrid,
gene21591-v1.0-hybrid, gene19560-v1.0-hybrid, gene24594-v1.0-hybrid

Regulon: gene32198-v1.0-hybrid targets
